Organism: Orientia tsutsugamushi str. Gilliam. Proteins placed by automatic annotation (unreviewed entries).

Sub-pathway: (S)-tetrahydrodipicolinate from L-aspartate
Step 1 of 4: aspartate kinase (EC 2.7.2.4). Genes: GILLIAM_01906 (A0A2U3R8S5)
  L-aspartate + ATP = 4-phospho-L-aspartate + ADP [RHEA:23776]
Step 2 of 4: aspartate-semialdehyde dehydrogenase (EC 1.2.1.11). Genes: asd (GILLIAM_00128, A0A2U3QP11)
  L-aspartate 4-semialdehyde + phosphate + NADP(+) = 4-phospho-L-aspartate + NADPH + H(+) [RHEA:24284]
Step 3 of 4: 4-hydroxy-tetrahydrodipicolinate synthase (EC 4.3.3.7). Genes: dapA (GILLIAM_02217, A0A2U3RD42)
  L-aspartate 4-semialdehyde + pyruvate = (2S,4S)-4-hydroxy-2,3,4,5-tetrahydrodipicolinate + H2O + H(+) [RHEA:34171]
Step 4 of 4: 4-hydroxy-tetrahydrodipicolinate reductase (EC 1.17.1.8). Genes: dapB (GILLIAM_00728, A0A0F3MB70)
  (S)-2,3,4,5-tetrahydrodipicolinate + NADP(+) + H2O = (2S,4S)-4-hydroxy-2,3,4,5-tetrahydrodipicolinate + NADPH + H(+) [RHEA:35331]
  (S)-2,3,4,5-tetrahydrodipicolinate + NAD(+) + H2O = (2S,4S)-4-hydroxy-2,3,4,5-tetrahydrodipicolinate + NADH + H(+) [RHEA:35323]

Sub-pathway: LL-2,6-diaminopimelate from (S)-tetrahydrodipicolinate (succinylase route)
Step 3 of 3: succinyl-diaminopimelate desuccinylase (EC 3.5.1.18). Genes: dapE (GILLIAM_02350, A0A2U3RER0)
  N-succinyl-(2S,6S)-2,6-diaminopimelate + H2O = (2S,6S)-2,6-diaminopimelate + succinate [RHEA:22608]

Pathway: L-lysine biosynthesis via DAP pathway (amino-acid biosynthesis) in Orientia tsutsugamushi str. Gilliam.
